Lactobacillus hammesii DSM 16381 (Tjmoutinho/Lactobacillus): Peptidoglycan biosynthesis
Organism: Levilactobacillus hammesii DSM 16381
7 reactions and 5 genes.
The model file names no subsystems; reactions are grouped by the subsystem or pathway that their identifiers have in BiGG, VMH, KEGG or MetaCyc, so a group may be only a fragment of its pathway.

1. UDP-N-acetylmuramoyl-L-alanyl-D-glutamate:L-lysine gamma-ligase (ADP-forming), EC 6.3.2.7
   ATP + L-Lysine + UDP-N-acetylmuramoyl-L-alanyl-D-glutamate <-> ADP + Phosphate + H+ + UDP-N-acetylmuramoyl-L-alanyl-D-glutamyl-L-lysine  (cytosol)
   Genes: 1423753_._3_._peg_._1629

2. Undecaprenyl-diphosphate phosphohydrolase, EC 3.6.1.27
   H2O + Bactoprenyl diphosphate -> Phosphate + 2 H+ + Undecaprenylphosphate  (cytosol)
   Genes: 1423753_._3_._peg_._1209

3. UDPMurAc(oyl-L-Ala-D-gamma-Glu-L-Lys-D-Ala-D-Ala):undecaprenyl-phosphate phospho-N-acetylmuramoyl-pentapeptide-transferase, EC 2.7.8.13
   Undecaprenylphosphate + UDPMurAc(oyl-L-Ala-D-gamma-Glu-L-Lys-D-Ala-D-Ala) <-> UMP + MurAc(oyl-L-Ala-D-gamma-Glu-L-Lys-D-Ala-D-Ala)-diphospho- undecaprenol  (cytosol)
   Genes: 1423753_._3_._peg_._353

4. UDP-N-acetylmuramoyl-L-alanyl-gamma-D-glutamyl-meso-2,6-diaminopimeloyl-D-alanyl-D-alanine:undecaprenyl-phosphate phospho-N-acetylmuramoyl-pentapeptide-transferase, EC 2.7.8.13
   Undecaprenylphosphate + UDP-N-acetylmuramoyl-L-alanyl-D-glutamyl-6-carboxy-L-lysyl-D-alanyl- D-alanine <-> UMP + Undecaprenyl-diphospho-N-acetylmuramoyl-L-alanyl-D-glutamyl-meso-2-6-diaminopimeloyl-D-alanyl-D-alanine  (cytosol)
   Genes: 1423753_._3_._peg_._353

5. UDP-N-acetyl-D-glucosamine:undecaprenyl-diphospho-N-acetylmuramoyl-L-alanyl-gamma-D-glutamyl-meso-2,6-diaminopimeloyl-D-alanyl-D-alanine 4-beta-N-acetylglucosaminlytransferase, EC 2.4.1.227
   UDP-N-acetylglucosamine + Undecaprenyl-diphospho-N-acetylmuramoyl-L-alanyl-D-glutamyl-meso-2-6-diaminopimeloyl-D-alanyl-D-alanine <-> UDP + Undecaprenyl-diphospho-N-acetylmuramoyl--N-acetylglucosamine-L-ala-D-glu-meso-2-6-diaminopimeloyl-D-ala-D-ala  (cytosol)
   Genes: 1423753_._3_._peg_._351

6. UDP-N-acetyl-D-glucosamine:N-acetyl-alpha-D-muramyl(oyl-L-Ala-gamma-D-Glu-L-Lys-D-Ala-D-Ala)-diphosphoundecaprenol 4-beta-N-acetylglucosaminlytransferase, EC 2.4.1.227
   UDP-N-acetylglucosamine + MurAc(oyl-L-Ala-D-gamma-Glu-L-Lys-D-Ala-D-Ala)-diphospho- undecaprenol <-> UDP + Undecaprenyl-diphospho-N-acetylmuramoyl-(N-acetylglucosamine)-L-alanyl-gamma-D-glutamyl-L-lysyl-D-alanyl-D-alanine  (cytosol)
   Genes: 1423753_._3_._peg_._351

7. Undecaprenyl-diphospho-N-acetylmuramoyl-(N-acetylglucosamine)-L-alanyl-gamma-D-glutamyl-L-lysyl-D-alanyl-D-alanine:ammonia ligase (ADP-forming), EC 6.3.5.-
   ATP + NH3 + Undecaprenyl-diphospho-N-acetylmuramoyl-(N-acetylglucosamine)-L-alanyl-gamma-D-glutamyl-L-lysyl-D-alanyl-D-alanine -> ADP + Phosphate + H+ + Undecaprenyl-diphospho-N-acetylmuramoyl-(N-acetylglucosamine)-L-alanyl-D-isoglutaminyl-L-lysyl-D-alanyl-D-alanine  (cytosol)
   Genes: 1423753_._3_._peg_._1620

Genes: 1423753_._3_._peg_._351, 1423753_._3_._peg_._353, 1423753_._3_._peg_._1629, 1423753_._3_._peg_._1620, 1423753_._3_._peg_._1209